Protein ubiquitination in Cryptosporidium ubiquitum

Class: Protein modification. Proteins placed by automatic annotation (unreviewed entries).

Other members. Genes: cubi_00674 (A0A1J4MCA7), cubi_01390 (A0A1J4MCV0), cubi_00467 (A0A1J4ME16), cubi_02644 (A0A1J4MGV0), cubi_02615 (A0A1J4MIW4), cubi_01053 (A0A1J4MJ02), cubi_01215 (A0A1J4MLP0), cubi_02926 (A0A1J4MM94)
